Pathway: Caprolactam degradation - Persicimonas caeni
KEGG pathway pcay00930
Organism: Persicimonas caeni (Prokaryotes > Bacteria > Deltaproteobacteria > Persicimonas)
The steps and any description are KEGG's general ones. This genome's genes are matched to them by orthology.
Class: Metabolism > Xenobiotics biodegradation and metabolism

[Reactions]
- 6-Hydroxyhexanoic acid => Adipate semialdehyde. 6-Hydroxyhexanoic acid + NADP+ <=> Adipate semialdehyde + NADPH + H+ (R05231, EC 1.1.1.2). Catalysed by alcohol dehydrogenase (NADP+): FRD00_16205.
- 5-Carboxy-2-pentenoyl-CoA => (3S)-3-Hydroxyadipyl-CoA. 5-Carboxy-2-pentenoyl-CoA + H2O <=> (3S)-3-Hydroxyadipyl-CoA (R06942, EC 4.2.1.17). Catalysed by 3-hydroxyacyl-CoA dehydrogenase / enoyl-CoA hydratase / 3-hydroxybutyryl-CoA epimerase: FRD00_08285, fadJ (FRD00_08320).
- (3S)-3-Hydroxyadipyl-CoA => 3-Oxoadipyl-CoA. (3S)-3-Hydroxyadipyl-CoA + NAD+ <=> 3-Oxoadipyl-CoA + NADH + H+ (R06941, EC 1.1.1.35). Catalysed by 3-hydroxyacyl-CoA dehydrogenase / enoyl-CoA hydratase / 3-hydroxybutyryl-CoA epimerase: FRD00_08285, fadJ.
